One subsystem of 2697499.4 (emmamglass/ProbioticsAndWomensHealth), a genome-scale metabolic model of Dietzia massiliensis: 13 reactions and 13 genes.
The model file names no subsystems; reactions are grouped by the subsystem or pathway that their identifiers have in BiGG, VMH, KEGG or MetaCyc, so a group may be only a fragment of its pathway.
Gene identifiers with a prefix, such as dit:C3V38_00960, appear to be sequence matches in KEGG and can belong to other species.

1. Cdp-Me Kinase, EC 2.7.1.148
   4--cytidine5-diphospho-2-C-methyl-D-erythritol + ATP <=> ADP + 2-phospho-4--cytidine5-diphospho-2-C-methyl-D-erythritol + H+  (cytosol)
   Genes: dit:C3V38_00960

2. 1-Deoxy-D-xylulose-5-phosphate isomeroreductase, EC 1.1.1.267
   2-C-methyl-D-erythritol4-phosphate + NADP <=> 1-deoxy-D-xylulose5-phosphate + NADPH + H+  (cytosol)
   Genes: dit:C3V38_14955

3. (E)-4-hydroxy-3-methylbut-2-en-1-yl-diphosphate:oxidized ferredoxin, EC 1.17.7.1
   2-C-methyl-D-erythritol2-4-cyclodiphosphate + 2 H+ + 2 Reducedferredoxin <=> H2O + 1-Hydroxy-2-methyl-2-butenyl 4-diphosphate + 2 Oxidizedferredoxin  (cytosol)
   Genes: dit:C3V38_14945

4. (E)-4-hydroxy-3-methylbut-2-en-1-yl diphosphate reductase, EC 1.17.1.2
   1-Hydroxy-2-methyl-2-butenyl 4-diphosphate + NADH + H+ => H2O + NAD + DMAPP  (cytosol)
   Genes: dit:C3V38_00280 or mtho:MOTHE_c13140

5. (2E,6E)-farnesyl diphosphate synthetase, EC 2.5.1.1
   DMAPP + Isopentenyldiphosphate => PPi + H+ + Geranyldiphosphate  (cytosol)
   Genes: dit:C3V38_12100 or dlu:A6035_12035

6. (2E,6E)-farnesyl diphosphate synthase, EC 2.5.1.10
   Isopentenyldiphosphate + Geranyldiphosphate => PPi + H+ + Farnesyldiphosphate  (cytosol)
   Genes: dit:C3V38_12100 or dlu:A6035_12035

7. Trans,Trans-Farnesyl-Diphosphate:Isopentenyl-Diphosphate Farnesyltranstransferase, EC 2.5.1.29
   Isopentenyldiphosphate + Farnesyldiphosphate => PPi + H+ + Geranylgeranyl diphosphate  (cytosol)
   Genes: dit:C3V38_12100 or dlu:A6035_12035

8. Heppp Synthase, EC 2.5.1.30
   4 Isopentenyldiphosphate + Farnesyldiphosphate => all-trans-Heptaprenyl diphosphate + 4 PPi + 4 H+  (cytosol)
   Genes: dit:C3V38_02075

9. Z-farnesyl diphosphate synthase, EC 2.5.1.68
   Isopentenyldiphosphate + Geranyldiphosphate => (2Z,6E)-Farnesyl diphosphate + PPi + H+  (cytosol)
   Genes: dit:C3V38_00425

10. Isopentenylpyrophosphate Isomerase, EC 5.3.3.2
   Isopentenyldiphosphate <=> DMAPP  (cytosol)
   Genes: dit:C3V38_09625

11. (E)-4-hydroxy-3-methylbut-2-en-1-yl diphosphate reductase, EC 1.17.1.2
   NADPH + H+ + 1-Hydroxy-2-methyl-2-butenyl 4-diphosphate => H2O + NADP + Isopentenyldiphosphate  (cytosol)
   Genes: dit:C3V38_00280 or mtho:MOTHE_c13140

12. Di-Trans,Poly-Cis-Decaprenyl-Diphosphate:Isopentenyl-Diphosphate, EC 2.5.1.31
   trans,trans,cis-Geranylgeranyl diphosphate + 7 Isopentenyldiphosphate => 7 PPi + 7 H+ + Bactoprenyl diphosphate  (cytosol)
   Genes: erm:EYR00_07370 or dlu:A6035_05925

13. 2-C-methyl-D-erythritol 2,4-cyclodiphosphate synthase, EC 4.6.1.12
   CMP + 2-C-methyl-D-erythritol2-4-cyclodiphosphate => 2-phospho-4--cytidine5-diphospho-2-C-methyl-D-erythritol  (cytosol)
   Genes: dlu:A6035_03185

Subsystem: Terpenoid backbone biosynthesis